Pathway: Pyruvate metabolism - Fusobacterium watanabei
KEGG pathway fwt00620
Organism: Fusobacterium watanabei (Prokaryotes > Bacteria > Fusobacteriota > Fusobacterium)
Projected from a reference pathway through KEGG orthologs, so not all of it need apply to this organism.
Only part of this genome's gene assignments is listed here.
Class: Metabolism > Carbohydrate metabolism

Phosphate acetyltransferase-acetate kinase pathway, acetyl-CoA => acetate (module M00579, complete in this genome):
1) Acetyl-CoA <=> Acetyl phosphate. Acetyl-CoA + Orthophosphate <=> CoA + Acetyl phosphate (R00230, EC 2.3.1.8). Catalysed by phosphate acetyltransferase: pta (CCUG74246_05580).
2) Acetyl phosphate <=> Acetate. ATP + Acetate <=> ADP + Acetyl phosphate (R00315, EC 2.7.2.1). Catalysed by acetate kinase: ackA (CCUG74246_05585).

Further reactions:
* Pyruvate <=> Phosphoenolpyruvate. ATP + Pyruvate + Orthophosphate <=> AMP + Phosphoenolpyruvate + Diphosphate (R00206, EC 2.7.9.1). Catalysed by pyruvate, orthophosphate dikinase: ppdK (CCUG74246_06955).
* Phosphoenolpyruvate => Pyruvate. ATP + Pyruvate <=> ADP + Phosphoenolpyruvate (R00200, EC 2.7.1.40). Catalysed by pyruvate kinase: pykF (CCUG74246_03070).
* Acetyl-CoA + Formate <=> Pyruvate. Acetyl-CoA + Formate <=> CoA + Pyruvate (R00212, EC 2.3.1.54). Catalysed by formate C-acetyltransferase: pflB (CCUG74246_04235).
* Acetyl-CoA => Acetoacetyl-CoA. 2 Acetyl-CoA <=> CoA + Acetoacetyl-CoA (R00238, EC 2.3.1.9). Catalysed by acetyl-CoA C-acetyltransferase: paaJ (CCUG74246_08870).
* Acetyl-CoA => Malonyl-CoA. ATP + Acetyl-CoA + HCO3- <=> ADP + Orthophosphate + Malonyl-CoA (R00742, EC 6.4.1.2). Catalysed by acetyl-CoA carboxylase carboxyl transferase subunit beta: accD (CCUG74246_09235).
* (R)-Lactate <=> Pyruvate. (R)-Lactate + NAD+ <=> Pyruvate + NADH + H+ (R00704, EC 1.1.1.28). Catalysed by D-lactate dehydrogenase: ldhA (CCUG74246_08820).
* (R)-Lactate => Pyruvate. (R)-Lactate + 2 NAD+ + 2 Reduced ferredoxin <=> Pyruvate + 2 NADH + 2 Oxidized ferredoxin (R13049, EC 1.1.1.436). Catalysed by lactate dehydrogenase (NAD+,ferredoxin) subunit LctD: glcD (CCUG74246_03565).
* Oxaloacetate <=> Phosphoenolpyruvate. ATP + Oxaloacetate <=> ADP + Phosphoenolpyruvate + CO2 (R00341, EC 4.1.1.49). Catalysed by phosphoenolpyruvate carboxykinase (ATP): CCUG74246_08485.
* Phosphoenolpyruvate => Pyruvate. Nucleoside triphosphate + Pyruvate <=> NDP + Phosphoenolpyruvate (R02320, EC 2.7.1.40). Catalysed by pyruvate kinase: pykF.
* Oxaloacetate => Pyruvate. Oxaloacetate + 2 Sodium cation <=> Pyruvate + CO2 + 2 Sodium cation (R12212, EC 7.2.4.2). Catalysed by oxaloacetate decarboxylase (Na+ extruding) subunit alpha: oadA1 (CCUG74246_00005); carboxybiotin decarboxylase: oadB (CCUG74246_00365).
* (S)-Lactate <=> Pyruvate. (S)-Lactate + NAD+ <=> Pyruvate + NADH + H+ (R00703, EC 1.1.1.27). Catalysed by L-lactate dehydrogenase: ldh (CCUG74246_05595).
* (S)-Lactate => Pyruvate. (S)-Lactate + 2 NAD+ + 2 Reduced ferredoxin <=> Pyruvate + 2 NADH + 2 Oxidized ferredoxin (R13050, EC 1.1.1.436). Catalysed by lactate dehydrogenase (NAD+,ferredoxin) subunit LctD: glcD.
* Acetaldehyde <=> Acetate. Acetaldehyde + NAD+ + H2O <=> Acetate + NADH + H+ (R00710, EC 1.2.1.3). Catalysed by aldehyde dehydrogenase (NAD+): adhE (CCUG74246_09065).

Modules complete in this genome:
* Phosphate acetyltransferase-acetate kinase pathway, acetyl-CoA => acetate (M00579)
